Riboflavin metabolism in Hyunsoonleella jejuensis DSM 21035
Subsystem of EMBL GEMs Hyunsoonleella jejuensis DSM 21035, a genome-scale metabolic model of Hyunsoonleella jejuensis DSM 21035. It holds 3 reactions and 3 genes.
The model file names no subsystems; reactions are grouped by the subsystem or pathway that their identifiers have in BiGG, VMH, KEGG or MetaCyc, so a group may be only a fragment of its pathway.

reaction | equation | compartment | EC | gene rule | PMID
ACP1_FMN: ACP1 FMN | FMN + H2O → Phosphate + Riboflavin | cytosol | 3.1.3.2 | WP_092576317.1 | -
GTPCII: GTP cyclohydrolase II | GTP + 3 H2O → Formate + 2 H+ + Diphosphate + 2 5 Diamino 6 hydroxy 4 5 phosphoribosylamino pyrimidine | cytosol | - | WP_092580738.1 | -
DHPPDA: Diaminohydroxyphosphoribosylaminopyrimidine deaminase | H+ + H2O + 2 5 Diamino 6 hydroxy 4 5 phosphoribosylamino pyrimidine → 5-Amino-6-(5'-phosphoribosylamino)uracil + Ammonium | cytosol | - | WP_092580566.1 | -

Genes: WP_092576317.1, WP_092580566.1, WP_092580738.1